Pathway: RNA degradation - Dickeya solani IPO 2222
KEGG pathway dso03018
Organism: Dickeya solani IPO 2222 (Prokaryotes > Bacteria > Enterobacteria > Dickeya)
The steps and any description are KEGG's general ones. This genome's genes are matched to them by orthology.
Class: Genetic Information Processing > Folding, sorting and degradation

## Genes
  A4U42_13795: RNA pyrophosphohydrolase [K08311; EC 3.6.1.-]
  rne (A4U42_01030): ribonuclease E [K08300; EC 3.1.26.12]
  A4U42_07650: ATP-dependent RNA helicase RhlB [K03732; EC 5.6.2.7]
  eno (A4U42_04550): phosphopyruvate hydratase [K01689; EC 4.2.1.11]
  A4U42_12305: polyribonucleotide nucleotidyltransferase [K00962; EC 2.7.7.8]
  A4U42_17725: ATP-dependent RNA helicase RhlE [K11927; EC 5.6.2.7]
  A4U42_04835: exoribonuclease R [K12573; EC 3.1.13.1]
  A4U42_12315: DEAD/DEAH box helicase [K05592; EC 5.6.2.7]
  A4U42_07430: ATP-dependent DNA helicase RecQ [K03654; EC 5.6.2.4]
  rho (A4U42_07640): transcription termination factor Rho [K03628]
  A4U42_07960: ATP-dependent 6-phosphofructokinase [K00850; EC 2.7.1.11]
  dnaK (A4U42_05825): molecular chaperone DnaK [K04043]
  groEL (A4U42_11930): molecular chaperone GroEL [K04077; EC 5.6.1.7]
  hfq (A4U42_06070): RNA chaperone Hfq [K03666]
  A4U42_02760: RNA degradosome polyphosphate kinase [K00937; EC 2.7.4.1]
  pcnB (A4U42_03575): poly(A) polymerase I [K00970; EC 2.7.7.19]
